DUMP biosynthesis in Anncaliia algerae PRA339

Class: Pyrimidine metabolism. Proteins placed by automatic annotation (unreviewed entries).

Sub-pathway: dUMP from dCTP (dUTP route)
Step 2 of 2: dUTP diphosphatase (EC 3.6.1.23). Genes: H312_02837 (A0A059EYD1), H312_00442 (A0A059F4P7)
  dUTP + H2O = dUMP + diphosphate + H(+) [RHEA:10248]
